Organism: Candidatus Methanospirare jalkutatii, genome GCA_025962715.1 (Euryarchaeota); 3 of 15 orthologous groups of one pathway present.

- PaaJ, Acetyl-CoA acetyltransferase (COG0183; EC 2.3.1.9): N2V74_00080 (UYZ40135.1, 398 aa), N2V74_05770 (UYZ39706.1, 398 aa)
- FadB, 3-hydroxyacyl-CoA dehydrogenase (COG1250; EC 1.1.1.35): N2V74_00070 (UYZ40133.1, 285 aa), N2V74_05780 (UYZ39708.1, 285 aa)
- CaiD, Enoyl-CoA hydratase/carnithine racemase (COG1024; EC 4.2.1.17;EC 4.2.1.149): N2V74_00065 (UYZ40132.1, 273 aa), N2V74_05785 (UYZ39709.1, 273 aa)
Not found in this genome: AccA (COG0825), AccB (COG0511), AccC (COG0439), AccD (COG0777), FabD (COG0331), FabH (COG0332), FabG (COG1028), FabA (COG0764), FabI (COG0623), FabB (COG0304), CaiA (COG1960), AcpP (COG0236)

Pathway or system: Fatty acids biosynthesis.
